AGORA2 Lachnospiraceae nov ERR1022436: Fatty acid synthesis
Organism: Lachnospiraceae nov ERR1022436
102 reactions and 10 genes.
Reactions are grouped by the subsystem they have in other AGORA2 strains.

1. 10-methyl-undecanoyl-ACPmalonyl-[acyl-carrier-protein] C-acyltransferase (decarboxylating), EC 2.3.1.41
   10-methyl-undecanoyl-ACP + H+ + Malonyl-[acyl-carrier protein] => 12-methyl-3-oxo-tridecanoyl-ACP + acyl carrier protein + CO2  (cytoplasm)
   Genes: ERR1022436.contigs.RAST.CDS.3063 and ERR1022436.contigs.RAST.CDS.3058

2. 12-methyl-3-oxo-tridecanoyl-ACPNADP+ oxidoreductase, EC 1.1.1.100
   12-methyl-3-oxo-tridecanoyl-ACP + H+ + NADPH <=> 12-methyl-3-hydroxy-tridecanoyl-ACP + NADP+  (cytoplasm)
   Genes: ERR1022436.contigs.RAST.CDS.917 or ERR1022436.contigs.RAST.CDS.2702 or ERR1022436.contigs.RAST.CDS.1656 or ERR1022436.contigs.RAST.CDS.3244 or ERR1022436.contigs.RAST.CDS.3800 or ERR1022436.contigs.RAST.CDS.3059

3. 12-methyl-tridecanoyl-ACPmalonyl-[acyl-carrier-protein] C-acyltransferase (decarboxylating), EC 2.3.1.41
   12-methyl-tridecanoyl-ACP + H+ + Malonyl-[acyl-carrier protein] => 14-methyl-3-oxo-pentadecanoyl-ACP + acyl carrier protein + CO2  (cytoplasm)
   Genes: ERR1022436.contigs.RAST.CDS.3063 and ERR1022436.contigs.RAST.CDS.3058

4. 14-methyl-3-oxo-pentadecanoyl-ACPNADP+ oxidoreductase, EC 1.1.1.100
   14-methyl-3-oxo-pentadecanoyl-ACP + H+ + NADPH <=> 14-methyl-3-hydroxy-pentadecanoyl-ACP + NADP+  (cytoplasm)
   Genes: ERR1022436.contigs.RAST.CDS.3244 or ERR1022436.contigs.RAST.CDS.1656 or ERR1022436.contigs.RAST.CDS.2702 or ERR1022436.contigs.RAST.CDS.917 or ERR1022436.contigs.RAST.CDS.3059 or ERR1022436.contigs.RAST.CDS.3800

5. 2-methylpropionyl-ACPmalonyl-[acyl-carrier-protein] C-acyltransferase (decarboxylating), EC 2.3.1.41
   2-methylpropionyl-ACP,isobutyryl-ACP + H+ + Malonyl-[acyl-carrier protein] => 4-methyl-3-oxo-pentanoyl-ACP + acyl carrier protein + CO2  (cytoplasm)
   Genes: ERR1022436.contigs.RAST.CDS.3063 and ERR1022436.contigs.RAST.CDS.3058

6. 4-methyl-3-oxo-pentanoyl-ACPNADP+ oxidoreductase, EC 1.1.1.100
   4-methyl-3-oxo-pentanoyl-ACP + H+ + NADPH <=> 4-methyl-3-hydroxy-pentanoyl-ACP + NADP+  (cytoplasm)
   Genes: ERR1022436.contigs.RAST.CDS.917 or ERR1022436.contigs.RAST.CDS.2702 or ERR1022436.contigs.RAST.CDS.1656 or ERR1022436.contigs.RAST.CDS.3244 or ERR1022436.contigs.RAST.CDS.3800 or ERR1022436.contigs.RAST.CDS.3059

7. 3-methylbutanoyl-ACPmalonyl-[acyl-carrier-protein] C-acyltransferase (decarboxylating), EC 2.3.1.41
   3-methylbutanoyl-ACP,isovaleryl-ACP + H+ + Malonyl-[acyl-carrier protein] => 5-methyl-3-oxo-hexanoyl-ACP + acyl carrier protein + CO2  (cytoplasm)
   Genes: ERR1022436.contigs.RAST.CDS.3058 and ERR1022436.contigs.RAST.CDS.3063

8. 5-methyl-3-oxo-hexanoyl-ACPNADP+ oxidoreductase, EC 1.1.1.100
   5-methyl-3-oxo-hexanoyl-ACP + H+ + NADPH <=> 5-methyl-3-hydroxy-hexanoyl-ACP + NADP+  (cytoplasm)
   Genes: ERR1022436.contigs.RAST.CDS.3800 or ERR1022436.contigs.RAST.CDS.3059 or ERR1022436.contigs.RAST.CDS.2702 or ERR1022436.contigs.RAST.CDS.917 or ERR1022436.contigs.RAST.CDS.3244 or ERR1022436.contigs.RAST.CDS.1656

9. 5-methyl-3-hydroxy-hexanoyl-ACP hydro-lyase, EC 4.2.1.59
   5-methyl-3-hydroxy-hexanoyl-ACP => 5-methyl-trans-hex-2-enoyl-ACP + H2O  (cytoplasm)

10. 5mthex2eACP[c][e]:nad[c]P+ oxidoreductase (A-specific), EC 1.3.1.10
   5-methyl-trans-hex-2-enoyl-ACP + H+ + NADPH => 5-methyl-hexanoyl-ACP + NADP+  (cytoplasm)

11. 5-methyl-hexanoyl-ACPmalonyl-[acyl-carrier-protein] C-acyltransferase (decarboxylating), EC 2.3.1.41
   5-methyl-hexanoyl-ACP + H+ + Malonyl-[acyl-carrier protein] => 7-methyl-3-oxo-octanoyl-ACP + acyl carrier protein + CO2  (cytoplasm)
   Genes: ERR1022436.contigs.RAST.CDS.3063 and ERR1022436.contigs.RAST.CDS.3058

12. 7-methyl-3-oxo-octanoyl-ACPNADP+ oxidoreductase, EC 1.1.1.100
   7-methyl-3-oxo-octanoyl-ACP + H+ + NADPH <=> 7-methyl-3-hydroxy-octanoyl-ACP + NADP+  (cytoplasm)
   Genes: ERR1022436.contigs.RAST.CDS.3244 or ERR1022436.contigs.RAST.CDS.1656 or ERR1022436.contigs.RAST.CDS.2702 or ERR1022436.contigs.RAST.CDS.917 or ERR1022436.contigs.RAST.CDS.3059 or ERR1022436.contigs.RAST.CDS.3800

13. 7-methyl-3-hydroxy-octanoyl-ACP hydro-lyase, EC 4.2.1.59
   7-methyl-3-hydroxy-octanoyl-ACP => 7-methyl-trans-oct-2-enoyl-ACP + H2O  (cytoplasm)

14. 7mtoct2eACP[c][e]:nad[c]P+ oxidoreductase (A-specific), EC 1.3.1.10
   7-methyl-trans-oct-2-enoyl-ACP + H+ + NADPH => 7-methyl-octanoyl-ACP + NADP+  (cytoplasm)

15. 7-methyl-octanoyl-ACPmalonyl-[acyl-carrier-protein] C-acyltransferase (decarboxylating), EC 2.3.1.41
   7-methyl-octanoyl-ACP + H+ + Malonyl-[acyl-carrier protein] => 9-methyl-3-oxo-decanoyl-ACP + acyl carrier protein + CO2  (cytoplasm)
   Genes: ERR1022436.contigs.RAST.CDS.3058 and ERR1022436.contigs.RAST.CDS.3063

16. 9-methyl-3-oxo-decanoyl-ACPNADP+ oxidoreductase, EC 1.1.1.100
   9-methyl-3-oxo-decanoyl-ACP + H+ + NADPH <=> 9-methyl-3-hydroxy-decanoyl-ACP + NADP+  (cytoplasm)
   Genes: ERR1022436.contigs.RAST.CDS.3059 or ERR1022436.contigs.RAST.CDS.3800 or ERR1022436.contigs.RAST.CDS.1656 or ERR1022436.contigs.RAST.CDS.3244 or ERR1022436.contigs.RAST.CDS.917 or ERR1022436.contigs.RAST.CDS.2702

17. 9-methyl-3-hydroxy-decanoyl-ACP hydro-lyase, EC 4.2.1.59
   9-methyl-3-hydroxy-decanoyl-ACP => 9-methyl-trans-dec-2-enoyl-ACP + H2O  (cytoplasm)

18. 9-methyl-trans-dec-2-enoyl-ACPNAD+ oxidoreductase (A-specific), EC 1.3.1.9
   9-methyl-trans-dec-2-enoyl-ACP + H+ + NADH => 9-methyl-decanoyl-ACP + NAD+  (cytoplasm)

19. 9-methyl-decanoyl-ACPmalonyl-[acyl-carrier-protein] C-acyltransferase (decarboxylating), EC 2.3.1.41
   9-methyl-decanoyl-ACP + H+ + Malonyl-[acyl-carrier protein] => 11-methyl-3-oxo-dodecanoyl-ACP + acyl carrier protein + CO2  (cytoplasm)
   Genes: ERR1022436.contigs.RAST.CDS.3063 and ERR1022436.contigs.RAST.CDS.3058

20. 11-methyl-3-oxo-dodecanoyl-ACPNADP+ oxidoreductase, EC 1.1.1.100
   11-methyl-3-oxo-dodecanoyl-ACP + H+ + NADPH <=> 11-methyl-3-hydroxy-dodecanoyl-ACP + NADP+  (cytoplasm)
   Genes: ERR1022436.contigs.RAST.CDS.3800 or ERR1022436.contigs.RAST.CDS.3059 or ERR1022436.contigs.RAST.CDS.2702 or ERR1022436.contigs.RAST.CDS.917 or ERR1022436.contigs.RAST.CDS.3244 or ERR1022436.contigs.RAST.CDS.1656

21. 11-methyl-3-hydroxy-dodecanoyl-ACP hydro-lyase, EC 4.2.1.59
   11-methyl-3-hydroxy-dodecanoyl-ACP => 11-methyl-trans-dodec-2-enoyl-ACP + H2O  (cytoplasm)

22. 11mtddec2eACP[c][e]:nad[c]P+ oxidoreductase (A-specific), EC 1.3.1.10
   11-methyl-trans-dodec-2-enoyl-ACP + H+ + NADPH => 11-methyl-dodecanoyl-ACP + NADP+  (cytoplasm)

23. 11-methyl-dodecanoyl-ACPmalonyl-[acyl-carrier-protein] C-acyltransferase (decarboxylating), EC 2.3.1.41
   11-methyl-dodecanoyl-ACP + H+ + Malonyl-[acyl-carrier protein] => 13-methyl-3-oxo-tetra-decanoyl-ACP + acyl carrier protein + CO2  (cytoplasm)
   Genes: ERR1022436.contigs.RAST.CDS.3063 and ERR1022436.contigs.RAST.CDS.3058

24. 13-methyl-3-oxo-tetra-decanoyl-ACPNADP+ oxidoreductase, EC 1.1.1.100
   13-methyl-3-oxo-tetra-decanoyl-ACP + H+ + NADPH <=> 13-methyl-3-hydroxy-tetra-decanoyl-ACP + NADP+  (cytoplasm)
   Genes: ERR1022436.contigs.RAST.CDS.3800 or ERR1022436.contigs.RAST.CDS.3059 or ERR1022436.contigs.RAST.CDS.917 or ERR1022436.contigs.RAST.CDS.2702 or ERR1022436.contigs.RAST.CDS.1656 or ERR1022436.contigs.RAST.CDS.3244

25. 13-methyl-3-hydroxy-tetra-decanoyl-ACP hydro-lyase, EC 4.2.1.59
   13-methyl-3-hydroxy-tetra-decanoyl-ACP => 13-methyl-trans-tetra-dec-2-enoyl-ACP + H2O  (cytoplasm)

26. 13mtmrs2eACP[c][e]:nad[c]P+ oxidoreductase (A-specific), EC 1.3.1.10
   13-methyl-trans-tetra-dec-2-enoyl-ACP + H+ + NADPH => 13-methyl-tetra-decanoyl-ACP + NADP+  (cytoplasm)

27. 13-methyl-tetra-decanoyl-ACPmalonyl-[acyl-carrier-protein] C-acyltransferase (decarboxylating), EC 2.3.1.41
   13-methyl-tetra-decanoyl-ACP + H+ + Malonyl-[acyl-carrier protein] => 15-methyl-3-oxo-hexa-decanoyl-ACP + acyl carrier protein + CO2  (cytoplasm)
   Genes: ERR1022436.contigs.RAST.CDS.3063 and ERR1022436.contigs.RAST.CDS.3058

28. 15-methyl-3-oxo-hexa-decanoyl-ACPNADP+ oxidoreductase, EC 1.1.1.100
   15-methyl-3-oxo-hexa-decanoyl-ACP + H+ + NADPH <=> 15-methyl-3-hydroxy-hexa-decanoyl-ACP + NADP+  (cytoplasm)
   Genes: ERR1022436.contigs.RAST.CDS.2702 or ERR1022436.contigs.RAST.CDS.917 or ERR1022436.contigs.RAST.CDS.3244 or ERR1022436.contigs.RAST.CDS.1656 or ERR1022436.contigs.RAST.CDS.3800 or ERR1022436.contigs.RAST.CDS.3059

29. 15-methyl-3-hydroxy-hexa-decanoyl-ACP hydro-lyase, EC 4.2.1.59
   15-methyl-3-hydroxy-hexa-decanoyl-ACP => 15-methyl-trans-hexa-dec-2-enoyl-ACP + H2O  (cytoplasm)

30. 15mtpalm2eACP[c][e]:nad[c]P+ oxidoreductase (A-specific), EC 1.3.1.10
   15-methyl-trans-hexa-dec-2-enoyl-ACP + H+ + NADPH => 15-methyl-hexa-decanoyl-ACP + NADP+  (cytoplasm)

31. 4-methyl-3-oxo-hexanoyl-ACPmalonyl-[acyl-carrier-protein] C-acyltransferase (decarboxylating), EC 2.3.1.41
   2-methylbutanoyl-ACP,2-methylbutyryl-ACP + H+ + Malonyl-[acyl-carrier protein] => 4-methyl-3-oxo-hexanoyl-ACP + acyl carrier protein + CO2  (cytoplasm)
   Genes: ERR1022436.contigs.RAST.CDS.3063 and ERR1022436.contigs.RAST.CDS.3058

32. 4-methyl-3-oxo-hexanoyl-ACPNADP+ oxidoreductase, EC 1.1.1.100
   4-methyl-3-oxo-hexanoyl-ACP + H+ + NADPH <=> 4-methyl-3-hydroxy-hexanoyl-ACP + NADP+  (cytoplasm)
   Genes: ERR1022436.contigs.RAST.CDS.2702 or ERR1022436.contigs.RAST.CDS.917 or ERR1022436.contigs.RAST.CDS.3244 or ERR1022436.contigs.RAST.CDS.1656 or ERR1022436.contigs.RAST.CDS.3800 or ERR1022436.contigs.RAST.CDS.3059

33. 4-methyl-3-hydroxy-hexanoyl-ACP hydro-lyase, EC 4.2.1.59
   4-methyl-3-hydroxy-hexanoyl-ACP => 4-methyl-trans-hex-2-enoyl-ACP + H2O  (cytoplasm)

34. 4mthex2eACP[c][e]:nad[c]P+ oxidoreductase (A-specific), EC 1.3.1.10
   4-methyl-trans-hex-2-enoyl-ACP + H+ + NADPH => 4-methyl-hexanoyl-ACP + NADP+  (cytoplasm)

35. 4-methyl-hexanoyl-ACPmalonyl-[acyl-carrier-protein] C-acyltransferase (decarboxylating), EC 2.3.1.41
   4-methyl-hexanoyl-ACP + H+ + Malonyl-[acyl-carrier protein] => 6-methyl-3-oxo-octanoyl-ACP + acyl carrier protein + CO2  (cytoplasm)
   Genes: ERR1022436.contigs.RAST.CDS.3063 and ERR1022436.contigs.RAST.CDS.3058

36. 6-methyl-3-oxo-octanoyl-ACPNADP+ oxidoreductase, EC 1.1.1.100
   6-methyl-3-oxo-octanoyl-ACP + H+ + NADPH <=> 6-methyl-3-hydroxy-octanoyl-ACP + NADP+  (cytoplasm)
   Genes: ERR1022436.contigs.RAST.CDS.3244 or ERR1022436.contigs.RAST.CDS.1656 or ERR1022436.contigs.RAST.CDS.2702 or ERR1022436.contigs.RAST.CDS.917 or ERR1022436.contigs.RAST.CDS.3059 or ERR1022436.contigs.RAST.CDS.3800

37. 6-methyl-3-hydroxy-octanoyl-ACP hydro-lyase, EC 4.2.1.59
   6-methyl-3-hydroxy-octanoyl-ACP => 6-methyl-trans-oct-2-enoyl-ACP + H2O  (cytoplasm)

38. 6-methyl-trans-oct-2-enoyl-ACPNAD+ oxidoreductase (A-specific), EC 1.3.1.9
   6-methyl-trans-oct-2-enoyl-ACP + H+ + NADH => 6-methyl-octanoyl-ACP + NAD+  (cytoplasm)

39. 6-methyl-octanoyl-ACPmalonyl-[acyl-carrier-protein] C-acyltransferase (decarboxylating), EC 2.3.1.41
   6-methyl-octanoyl-ACP + H+ + Malonyl-[acyl-carrier protein] => 8-methyl-3-oxo-decanoyl-ACP + acyl carrier protein + CO2  (cytoplasm)
   Genes: ERR1022436.contigs.RAST.CDS.3063 and ERR1022436.contigs.RAST.CDS.3058

40. 8-methyl-3-oxo-decanoyl-ACPNADP+ oxidoreductase, EC 1.1.1.100
   8-methyl-3-oxo-decanoyl-ACP + H+ + NADPH <=> 8-methyl-3-hydroxy-decanoyl-ACP + NADP+  (cytoplasm)
   Genes: ERR1022436.contigs.RAST.CDS.3059 or ERR1022436.contigs.RAST.CDS.3800 or ERR1022436.contigs.RAST.CDS.3244 or ERR1022436.contigs.RAST.CDS.1656 or ERR1022436.contigs.RAST.CDS.2702 or ERR1022436.contigs.RAST.CDS.917

41. 8-methyl-3-hydroxy-decanoyl-ACP hydro-lyase, EC 4.2.1.59
   8-methyl-3-hydroxy-decanoyl-ACP => 8-methyl-trans-dec-2-enoyl-ACP + H2O  (cytoplasm)

42. 8-methyl-trans-dec-2-enoyl-ACPNAD+ oxidoreductase (A-specific), EC 1.3.1.9
   8-methyl-trans-dec-2-enoyl-ACP + H+ + NADH => 8-methyl-decanoyl-ACP + NAD+  (cytoplasm)

43. 8-methyl-decanoyl-ACPmalonyl-[acyl-carrier-protein] C-acyltransferase (decarboxylating), EC 2.3.1.41
   8-methyl-decanoyl-ACP + H+ + Malonyl-[acyl-carrier protein] => 10-methyl-3-oxo-dodecanoyl-ACP + acyl carrier protein + CO2  (cytoplasm)
   Genes: ERR1022436.contigs.RAST.CDS.3058 and ERR1022436.contigs.RAST.CDS.3063

44. 10-methyl-3-oxo-dodecanoyl-ACPNADP+ oxidoreductase, EC 1.1.1.100
   10-methyl-3-oxo-dodecanoyl-ACP + H+ + NADPH <=> 10-methyl-3-hydroxy-dodecanoyl-ACP + NADP+  (cytoplasm)
   Genes: ERR1022436.contigs.RAST.CDS.3244 or ERR1022436.contigs.RAST.CDS.1656 or ERR1022436.contigs.RAST.CDS.2702 or ERR1022436.contigs.RAST.CDS.917 or ERR1022436.contigs.RAST.CDS.3059 or ERR1022436.contigs.RAST.CDS.3800

45. 10-methyl-3-hydroxy-dodecanoyl-ACP hydro-lyase, EC 4.2.1.59
   10-methyl-3-hydroxy-dodecanoyl-ACP => 10-methyl-trans-dodec-2-enoyl-ACP + H2O  (cytoplasm)

46. 10mtddec2eACP[c][e]:nad[c]P+ oxidoreductase (A-specific), EC 1.3.1.10
   10-methyl-trans-dodec-2-enoyl-ACP + H+ + NADPH => 10-methyl-dodecanoyl-ACP + NADP+  (cytoplasm)

47. 10-methyl-dodecanoyl-ACPmalonyl-[acyl-carrier-protein] C-acyltransferase (decarboxylating), EC 2.3.1.41
   10-methyl-dodecanoyl-ACP + H+ + Malonyl-[acyl-carrier protein] => 12-methyl-3-oxo-tetra-decanoyl-ACP + acyl carrier protein + CO2  (cytoplasm)
   Genes: ERR1022436.contigs.RAST.CDS.3058 and ERR1022436.contigs.RAST.CDS.3063

48. 12-methyl-3-oxo-tetra-decanoyl-ACPNADP+ oxidoreductase, EC 1.1.1.100
   12-methyl-3-oxo-tetra-decanoyl-ACP + H+ + NADPH <=> 12-methyl-3-hydroxy-tetra-decanoyl-ACP + NADP+  (cytoplasm)
   Genes: ERR1022436.contigs.RAST.CDS.2702 or ERR1022436.contigs.RAST.CDS.917 or ERR1022436.contigs.RAST.CDS.3244 or ERR1022436.contigs.RAST.CDS.1656 or ERR1022436.contigs.RAST.CDS.3800 or ERR1022436.contigs.RAST.CDS.3059

49. 12-methyl-3-hydroxy-tetra-decanoyl-ACP hydro-lyase, EC 4.2.1.59
   12-methyl-3-hydroxy-tetra-decanoyl-ACP => 12-methyl-trans-tetra-dec-2-enoyl-ACP + H2O  (cytoplasm)

50. 12-methyl-trans-tetra-dec-2-enoyl-ACPNAD+ oxidoreductase (A-specific), EC 1.3.1.9
   12-methyl-trans-tetra-dec-2-enoyl-ACP + H+ + NADH => 12-methyl-tetra-decanoyl-ACP + NAD+  (cytoplasm)

51. 12-methyl-tetra-decanoyl-ACPmalonyl-[acyl-carrier-protein] C-acyltransferase (decarboxylating), EC 2.3.1.41
   12-methyl-tetra-decanoyl-ACP + H+ + Malonyl-[acyl-carrier protein] => 14-methyl-3-oxo-hexa-decanoyl-ACP + acyl carrier protein + CO2  (cytoplasm)
   Genes: ERR1022436.contigs.RAST.CDS.3058 and ERR1022436.contigs.RAST.CDS.3063

52. 14-methyl-3-oxo-hexa-decanoyl-ACPNADP+ oxidoreductase, EC 1.1.1.100
   14-methyl-3-oxo-hexa-decanoyl-ACP + H+ + NADPH <=> 14-methyl-3-hydroxy-hexa-decanoyl-ACP + NADP+  (cytoplasm)
   Genes: ERR1022436.contigs.RAST.CDS.3059 or ERR1022436.contigs.RAST.CDS.3800 or ERR1022436.contigs.RAST.CDS.3244 or ERR1022436.contigs.RAST.CDS.1656 or ERR1022436.contigs.RAST.CDS.2702 or ERR1022436.contigs.RAST.CDS.917

53. 14-methyl-3-hydroxy-hexa-decanoyl-ACP hydro-lyase, EC 4.2.1.59
   14-methyl-3-hydroxy-hexa-decanoyl-ACP => 14-methyl-trans-hexa-dec-2-enoyl-ACP + H2O  (cytoplasm)

54. 14mtpalm2eACP[c][e]:nad[c]P+ oxidoreductase (A-specific), EC 1.3.1.10
   14-methyl-trans-hexa-dec-2-enoyl-ACP + H+ + NADPH => 14-methyl-hexa-decanoyl-ACP + NADP+  (cytoplasm)

55. 4-methyl-pentanoyl-ACPmalonyl-[acyl-carrier-protein] C-acyltransferase (decarboxylating), EC 2.3.1.41
   4-methyl-pentanoyl-ACP + H+ + Malonyl-[acyl-carrier protein] => 6-methyl-3-oxo-heptanoyl-ACP + acyl carrier protein + CO2  (cytoplasm)
   Genes: ERR1022436.contigs.RAST.CDS.3063 and ERR1022436.contigs.RAST.CDS.3058

56. 6-methyl-3-oxo-heptanoyl-ACPNADP+ oxidoreductase, EC 1.1.1.100
   6-methyl-3-oxo-heptanoyl-ACP + H+ + NADPH <=> 6-methyl-3-hydroxy-heptanoyl-ACP + NADP+  (cytoplasm)
   Genes: ERR1022436.contigs.RAST.CDS.3059 or ERR1022436.contigs.RAST.CDS.3800 or ERR1022436.contigs.RAST.CDS.1656 or ERR1022436.contigs.RAST.CDS.3244 or ERR1022436.contigs.RAST.CDS.917 or ERR1022436.contigs.RAST.CDS.2702

57. 6-methyl-heptanoyl-ACPmalonyl-[acyl-carrier-protein] C-acyltransferase (decarboxylating), EC 2.3.1.41
   6-methyl-heptanoyl-ACP + H+ + Malonyl-[acyl-carrier protein] => 8-methyl-3-oxo-nonanoyl-ACP + acyl carrier protein + CO2  (cytoplasm)
   Genes: ERR1022436.contigs.RAST.CDS.3058 and ERR1022436.contigs.RAST.CDS.3063

58. 8-methyl-3-oxo-nonanoyl-ACPNADP+ oxidoreductase, EC 1.1.1.100
   8-methyl-3-oxo-nonanoyl-ACP + H+ + NADPH <=> 8-methyl-3-hydroxy-nonanoyl-ACP + NADP+  (cytoplasm)
   Genes: ERR1022436.contigs.RAST.CDS.2702 or ERR1022436.contigs.RAST.CDS.917 or ERR1022436.contigs.RAST.CDS.3244 or ERR1022436.contigs.RAST.CDS.1656 or ERR1022436.contigs.RAST.CDS.3800 or ERR1022436.contigs.RAST.CDS.3059

59. 8-methyl-nonanoyl-ACPmalonyl-[acyl-carrier-protein] C-acyltransferase (decarboxylating), EC 2.3.1.41
   8-methyl-nonanoyl-ACP + H+ + Malonyl-[acyl-carrier protein] => 10-methyl-3-oxo-undecanoyl-ACP + acyl carrier protein + CO2  (cytoplasm)
   Genes: ERR1022436.contigs.RAST.CDS.3063 and ERR1022436.contigs.RAST.CDS.3058

60. 10-methyl-3-oxo-undecanoyl-ACPNADP+ oxidoreductase, EC 1.1.1.100
   10-methyl-3-oxo-undecanoyl-ACP + H+ + NADPH <=> 10-methyl-3-hydroxy-undecanoyl-ACP + NADP+  (cytoplasm)
   Genes: ERR1022436.contigs.RAST.CDS.3059 or ERR1022436.contigs.RAST.CDS.3800 or ERR1022436.contigs.RAST.CDS.3244 or ERR1022436.contigs.RAST.CDS.1656 or ERR1022436.contigs.RAST.CDS.2702 or ERR1022436.contigs.RAST.CDS.917

61. 3-hydroxyacyl-CoA ((R)-3-hydroxybutanoyl-CoA), EC 4.2.1.55
   (R)-3-hydroxybutanoyl-CoA(4-) <=> crotonoyl-CoA(4-) + H2O  (cytoplasm)
   Genes: ERR1022436.contigs.RAST.CDS.1773

62. 3-hydroxyacyl-CoA dehydrogenase (acetoacetyl-CoA), EC 1.1.1.35
   Acetoacetyl-CoA + H+ + NADH <=> (S)-3-hydroxybutanoyl-CoA(4-) + NAD+  (cytoplasm)
   Genes: ERR1022436.contigs.RAST.CDS.1774 and unknown gene

63. 3-hydroxyacyl-CoA dehydrogenase (3-oxohexanoyl-CoA), EC 1.1.1.35
   3-Oxohexanoyl-CoA + H+ + NADH <=> (S)-3-Hydroxyhexanoyl-CoA + NAD+  (cytoplasm)
   Genes: unknown gene and ERR1022436.contigs.RAST.CDS.1774

64. 3-hydroxyacyl-CoA dehydrogenase (3-oxooctanoyl-CoA), EC 1.1.1.35
   3-Oxooctanoyl-CoA + H+ + NADH <=> (S)-3-Hydroxyoctanoyl-CoA + NAD+  (cytoplasm)
   Genes: unknown gene and ERR1022436.contigs.RAST.CDS.1774

65. 3-hydroxyacyl-CoA dehydrogenase (3-oxodecanoyl-CoA), EC 1.1.1.35
   3-Oxodecanoyl-CoA + H+ + NADH <=> (S)-3-Hydroxydecanoyl-CoA + NAD+  (cytoplasm)
   Genes: ERR1022436.contigs.RAST.CDS.1774 and unknown gene

66. 3-hydroxyacyl-CoA dehydrogenase (3-oxododecanoyl-CoA), EC 1.1.1.35
   3-Oxododecanoyl-CoA + H+ + NADH <=> (S)-3-Hydroxydodecanoyl-CoA + NAD+  (cytoplasm)
   Genes: ERR1022436.contigs.RAST.CDS.1774 and unknown gene

67. 3-hydroxyacyl-CoA dehydrogenase (3-oxotetradecanoyl-CoA), EC 1.1.1.35
   3-Oxotetradecanoyl-CoA + H+ + NADH <=> (S)-3-Hydroxytetradecanoyl-CoA + NAD+  (cytoplasm)
   Genes: ERR1022436.contigs.RAST.CDS.1774 and unknown gene

68. 3-hydroxyacyl-CoA dehydrogenase (3-oxohexadecanoyl-CoA), EC 1.1.1.35
   3-oxopalmitoyl-CoA(4-) + H+ + NADH <=> (S)-3-Hydroxyhexadecanoyl-CoA + NAD+  (cytoplasm)
   Genes: unknown gene and ERR1022436.contigs.RAST.CDS.1774

69. 3-hydroxyacyl-CoA dehydrogenase (2-Methylacetoacetyl-CoA), EC 1.1.1.35
   (2S,3S)-3-hydroxy-2-methylbutanoyl-CoA(4-) + NAD+ <=> 2-methylacetoacetyl-CoA(4-) + H+ + NADH  (cytoplasm)
   Genes: ERR1022436.contigs.RAST.CDS.1774 and unknown gene

70. 3-hydroxyadipyl-CoA dehydrogenase (NADH), EC 1.1.1.35
   (3S)-3-Hydroxyadipyl-CoA + NAD+ => H+ + NADH + 3-Oxoadipyl-CoA  (cytoplasm)
   Genes: ERR1022436.contigs.RAST.CDS.1774 and unknown gene

71. beta-ketoacyl-ACP synthase, EC 2.3.1.41
   Acetyl-ACP + H+ + Malonyl-[acyl-carrier protein] => acyl carrier protein + Acetoacetyl-ACP + CO2  (cytoplasm)
   Genes: ERR1022436.contigs.RAST.CDS.3058 and ERR1022436.contigs.RAST.CDS.3063

72. 3-oxoacyl-[acyl-carrier-protein] reductase (n-C4:0), EC 1.1.1.100
   Acetoacetyl-ACP + H+ + NADPH <=> (3R)-3-Hydroxyacyl-[acyl-carrier protein] + NADP+  (cytoplasm)
   Genes: ERR1022436.contigs.RAST.CDS.3059 or ERR1022436.contigs.RAST.CDS.3800 or ERR1022436.contigs.RAST.CDS.3244 or ERR1022436.contigs.RAST.CDS.1656 or ERR1022436.contigs.RAST.CDS.2702 or ERR1022436.contigs.RAST.CDS.917

73. 3-hydroxyacyl-[acyl-carrier-protein] dehydratase (n-C4:0), EC 4.2.1.59
   (3R)-3-Hydroxyacyl-[acyl-carrier protein] => But-2-enoyl-[acyl-carrier protein] + H2O  (cytoplasm)

74. enoyl-[acyl-carrier-protein] reductase (NADH) (n-C4:0), EC 1.3.1.9
   But-2-enoyl-[acyl-carrier protein] + H+ + NADH => Butyryl-ACP (n-C4:0ACP) + NAD+  (cytoplasm)

75. 3-oxoacyl-[acyl-carrier-protein] synthase (n-C6:0), EC 2.3.1.41
   Butyryl-ACP (n-C4:0ACP) + H+ + Malonyl-[acyl-carrier protein] => 3-Oxohexanoyl-[acyl-carrier protein] + acyl carrier protein + CO2  (cytoplasm)
   Genes: ERR1022436.contigs.RAST.CDS.3063 and ERR1022436.contigs.RAST.CDS.3058

76. 3-oxoacyl-[acyl-carrier-protein] reductase (n-C6:0), EC 1.1.1.100
   3-Oxohexanoyl-[acyl-carrier protein] + H+ + NADPH <=> (R)-3-Hydroxyhexanoyl-[acyl-carrier protein] + NADP+  (cytoplasm)
   Genes: ERR1022436.contigs.RAST.CDS.3059 or ERR1022436.contigs.RAST.CDS.3800 or ERR1022436.contigs.RAST.CDS.3244 or ERR1022436.contigs.RAST.CDS.1656 or ERR1022436.contigs.RAST.CDS.2702 or ERR1022436.contigs.RAST.CDS.917

77. 3-hydroxyacyl-[acyl-carrier-protein] dehydratase (n-C6:0), EC 4.2.1.59
   (R)-3-Hydroxyhexanoyl-[acyl-carrier protein] => H2O + trans-Hex-2-enoyl-[acyl-carrier protein]  (cytoplasm)

78. enoyl-[acyl-carrier-protein] reductase (NADH) (n-C6:0), EC 1.3.1.9
   H+ + NADH + trans-Hex-2-enoyl-[acyl-carrier protein] => Hexanoyl-ACP (n-C6:0ACP) + NAD+  (cytoplasm)

79. 3-oxoacyl-[acyl-carrier-protein] synthase (n-C8:0), EC 2.3.1.41
   H+ + Hexanoyl-ACP (n-C6:0ACP) + Malonyl-[acyl-carrier protein] => 3-Oxooctanoyl-[acyl-carrier protein] + acyl carrier protein + CO2  (cytoplasm)
   Genes: ERR1022436.contigs.RAST.CDS.3063 and ERR1022436.contigs.RAST.CDS.3058

80. 3-oxoacyl-[acyl-carrier-protein] reductase (n-C8:0), EC 1.1.1.100
   3-Oxooctanoyl-[acyl-carrier protein] + H+ + NADPH <=> (R)-3-Hydroxyoctanoyl-[acyl-carrier protein] + NADP+  (cytoplasm)
   Genes: ERR1022436.contigs.RAST.CDS.3059 or ERR1022436.contigs.RAST.CDS.3800 or ERR1022436.contigs.RAST.CDS.1656 or ERR1022436.contigs.RAST.CDS.3244 or ERR1022436.contigs.RAST.CDS.917 or ERR1022436.contigs.RAST.CDS.2702

81. 3-hydroxyacyl-[acyl-carrier-protein] dehydratase (n-C8:0), EC 4.2.1.59
   (R)-3-Hydroxyoctanoyl-[acyl-carrier protein] => H2O + trans-Oct-2-enoyl-[acyl-carrier protein]  (cytoplasm)

82. enoyl-[acyl-carrier-protein] reductase (NADH) (n-C8:0), EC 1.3.1.9
   H+ + NADH + trans-Oct-2-enoyl-[acyl-carrier protein] => NAD+ + Octanoyl-ACP (n-C8:0ACP)  (cytoplasm)

83. 3-oxoacyl-[acyl-carrier-protein] synthase (n-C10:0), EC 2.3.1.41
   H+ + Malonyl-[acyl-carrier protein] + Octanoyl-ACP (n-C8:0ACP) => 3-Oxodecanoyl-[acyl-carrier protein] + acyl carrier protein + CO2  (cytoplasm)
   Genes: ERR1022436.contigs.RAST.CDS.3058 and ERR1022436.contigs.RAST.CDS.3063

84. 3-oxoacyl-[acyl-carrier-protein] reductase (n-C10:0), EC 1.1.1.100
   3-Oxodecanoyl-[acyl-carrier protein] + H+ + NADPH <=> (R)-3-Hydroxydecanoyl-[acyl-carrier protein] + NADP+  (cytoplasm)
   Genes: ERR1022436.contigs.RAST.CDS.917 or ERR1022436.contigs.RAST.CDS.2702 or ERR1022436.contigs.RAST.CDS.1656 or ERR1022436.contigs.RAST.CDS.3244 or ERR1022436.contigs.RAST.CDS.3800 or ERR1022436.contigs.RAST.CDS.3059

85. 3-hydroxyacyl-[acyl-carrier-protein] dehydratase (n-C10:0), EC 4.2.1.59
   (R)-3-Hydroxydecanoyl-[acyl-carrier protein] => H2O + trans-Dec-2-enoyl-[acyl-carrier protein]  (cytoplasm)

86. enoyl-[acyl-carrier-protein] reductase (NADH) (n-C10:0), EC 1.3.1.9
   H+ + NADH + trans-Dec-2-enoyl-[acyl-carrier protein] => Decanoyl-ACP (n-C10:0ACP) + NAD+  (cytoplasm)

87. 3-oxoacyl-[acyl-carrier-protein] synthase (n-C12:0), EC 2.3.1.41
   Decanoyl-ACP (n-C10:0ACP) + H+ + Malonyl-[acyl-carrier protein] => 3-Oxododecanoyl-[acyl-carrier protein] + acyl carrier protein + CO2  (cytoplasm)
   Genes: ERR1022436.contigs.RAST.CDS.3063 and ERR1022436.contigs.RAST.CDS.3058

88. 3-oxoacyl-[acyl-carrier-protein] reductase (n-C12:0), EC 1.1.1.100
   3-Oxododecanoyl-[acyl-carrier protein] + H+ + NADPH <=> (R)-3-Hydroxydodecanoyl-[acyl-carrier protein] + NADP+  (cytoplasm)
   Genes: ERR1022436.contigs.RAST.CDS.3059 or ERR1022436.contigs.RAST.CDS.3800 or ERR1022436.contigs.RAST.CDS.3244 or ERR1022436.contigs.RAST.CDS.1656 or ERR1022436.contigs.RAST.CDS.2702 or ERR1022436.contigs.RAST.CDS.917

89. 3-hydroxyacyl-[acyl-carrier-protein] dehydratase (n-C12:0), EC 4.2.1.59
   (R)-3-Hydroxydodecanoyl-[acyl-carrier protein] => H2O + trans-Dodec-2-enoyl-[acyl-carrier protein]  (cytoplasm)

90. enoyl-[acyl-carrier-protein] reductase (NADH) (n-C12:0), EC 1.3.1.9
   H+ + NADH + trans-Dodec-2-enoyl-[acyl-carrier protein] => Dodecanoyl-ACP (n-C12:0ACP) + NAD+  (cytoplasm)

91. 3-oxoacyl-[acyl-carrier-protein] synthase (n-C14:0), EC 2.3.1.41
   Dodecanoyl-ACP (n-C12:0ACP) + H+ + Malonyl-[acyl-carrier protein] => 3-Oxotetradecanoyl-[acyl-carrier protein] + acyl carrier protein + CO2  (cytoplasm)
   Genes: ERR1022436.contigs.RAST.CDS.3058 and ERR1022436.contigs.RAST.CDS.3063

92. 3-oxoacyl-[acyl-carrier-protein] reductase (n-C14:0), EC 1.1.1.100
   3-Oxotetradecanoyl-[acyl-carrier protein] + H+ + NADPH <=> (R)-3-Hydroxytetradecanoyl-[acyl-carrier protein] + NADP+  (cytoplasm)
   Genes: ERR1022436.contigs.RAST.CDS.3244 or ERR1022436.contigs.RAST.CDS.1656 or ERR1022436.contigs.RAST.CDS.2702 or ERR1022436.contigs.RAST.CDS.917 or ERR1022436.contigs.RAST.CDS.3059 or ERR1022436.contigs.RAST.CDS.3800

93. 3-hydroxyacyl-[acyl-carrier-protein] dehydratase (n-C14:0), EC 4.2.1.59
   (R)-3-Hydroxytetradecanoyl-[acyl-carrier protein] => H2O + trans-Tetradec-2-enoyl-[acyl-carrier protein]  (cytoplasm)

94. enoyl-[acyl-carrier-protein] reductase (NADH) (n-C14:0), EC 1.3.1.9
   H+ + NADH + trans-Tetradec-2-enoyl-[acyl-carrier protein] => Myristoyl-ACP (n-C14:0ACP) + NAD+  (cytoplasm)

95. 3-oxoacyl-[acyl-carrier-protein] synthase (n-C16:0), EC 2.3.1.41
   H+ + Malonyl-[acyl-carrier protein] + Myristoyl-ACP (n-C14:0ACP) => 3-Oxohexadecanoyl-[acyl-carrier protein] + acyl carrier protein + CO2  (cytoplasm)
   Genes: ERR1022436.contigs.RAST.CDS.3063 and ERR1022436.contigs.RAST.CDS.3058

96. 3-oxoacyl-[acyl-carrier-protein] reductase (n-C16:0), EC 1.1.1.100
   3-Oxohexadecanoyl-[acyl-carrier protein] + H+ + NADPH <=> R-3-hydroxypalmitoyl-[acyl-carrier protein] + NADP+  (cytoplasm)
   Genes: ERR1022436.contigs.RAST.CDS.3059 or ERR1022436.contigs.RAST.CDS.3800 or ERR1022436.contigs.RAST.CDS.1656 or ERR1022436.contigs.RAST.CDS.3244 or ERR1022436.contigs.RAST.CDS.917 or ERR1022436.contigs.RAST.CDS.2702

97. 3-hydroxyacyl-[acyl-carrier-protein] dehydratase (n-C16:0), EC 4.2.1.59
   R-3-hydroxypalmitoyl-[acyl-carrier protein] => H2O + trans-Hexadec-2-enoyl-[acyl-carrier protein]  (cytoplasm)

98. enoyl-[acyl-carrier-protein] reductase (NADH) (n-C16:0), EC 1.3.1.9
   H+ + NADH + trans-Hexadec-2-enoyl-[acyl-carrier protein] => NAD+ + Palmitoyl-ACP (n-C16:0ACP)  (cytoplasm)

99. 3-oxoacyl-[acyl-carrier-protein] synthase (n-C18:0), EC 2.3.1.41
   H+ + Malonyl-[acyl-carrier protein] + Palmitoyl-ACP (n-C16:0ACP) => 3-Oxooctadecanoyl-[acyl-carrier protein] + acyl carrier protein + CO2  (cytoplasm)
   Genes: ERR1022436.contigs.RAST.CDS.3058 and ERR1022436.contigs.RAST.CDS.3063

100. 3-oxoacyl-[acyl-carrier-protein] reductase (n-C18:0), EC 1.1.1.100
   3-Oxooctadecanoyl-[acyl-carrier protein] + H+ + NADPH <=> (R)-3-Hydroxyoctadecanoyl-[acyl-carrier protein] + NADP+  (cytoplasm)
   Genes: ERR1022436.contigs.RAST.CDS.2702 or ERR1022436.contigs.RAST.CDS.917 or ERR1022436.contigs.RAST.CDS.3244 or ERR1022436.contigs.RAST.CDS.1656 or ERR1022436.contigs.RAST.CDS.3800 or ERR1022436.contigs.RAST.CDS.3059

101. 3-hydroxyacyl-[acyl-carrier-protein] dehydratase (n-C18:0), EC 4.2.1.59
   (R)-3-Hydroxyoctadecanoyl-[acyl-carrier protein] => H2O + trans-octadec-2-enoyl-[acyl-carrier protein]  (cytoplasm)

102. enoyl-[acyl-carrier-protein] reductase (NADH) (n-C18:0), EC 1.3.1.9
   H+ + NADH + trans-octadec-2-enoyl-[acyl-carrier protein] => NAD+ + Octadecanoyl-ACP (n-C18:0ACP)  (cytoplasm)

Genes: ERR1022436.contigs.RAST.CDS.917, ERR1022436.contigs.RAST.CDS.2702, ERR1022436.contigs.RAST.CDS.1656, ERR1022436.contigs.RAST.CDS.3244, ERR1022436.contigs.RAST.CDS.3800, ERR1022436.contigs.RAST.CDS.3059, ERR1022436.contigs.RAST.CDS.3058, ERR1022436.contigs.RAST.CDS.3063, ERR1022436.contigs.RAST.CDS.1773, ERR1022436.contigs.RAST.CDS.1774